Organism: Cyanidioschyzon merolae
Source: MapMan bin assignment (Mercator4 X4, Ensembl Plants 39)

Genes assigned to this bin (1):
- CMK172C

MapMan bin: Lipid metabolism > fatty acid synthesis > fatty acid desaturation and elongation > fatty acid elongation > fatty acid elongation complex > KCR 3-ketoacyl-CoA reductase
Identifier: 5.1.9.4.1.2
Parent bin: Lipid metabolism > fatty acid synthesis > fatty acid desaturation and elongation > fatty acid elongation > fatty acid elongation complex
